Non-phosphorylated Entner-Doudoroff pathway in Halorhodospira halophila SL1

Genome GCF_000015585.1 (Gammaproteobacteria); 3 of 11 orthologous groups present.

- Gdh, Glucose 1-dehydrogenase (COG1063; EC 1.1.1.47): HHAL_RS08110 (WP_011814397.1, 327 aa)
  (1) D-glucose + NADP(+) = D-glucono-1,5-lactone + NADPH + H(+). (2) D-glucose + NAD(+) = D-glucono-1,5-lactone + NADH + H(+)
- GntF, Gluconate kinase (COG1070; EC 2.7.1.12): HHAL_RS04725 (WP_011813725.1, 424 aa)
  D-gluconate + ATP = 6-phospho-D-gluconate + ADP + H(+)
- GckA, Glycerate 2-kinase (COG2379; EC 2.7.1.165): HHAL_RS06445 (WP_242463951.1, 429 aa)
  (R)-glycerate + ATP = (2R)-2-phosphoglycerate + ADP + H(+)
Not found in this genome: Gld (COG2303), Gnl (COG3386), GntK (COG3265), Gad (COG4948), CutA (COG1529), CutB (COG1319), CutC (COG2080), GarK (COG1929)
